# O-Antigen nucleotide sugar biosynthesis - Raoultibacter timonensis
KEGG pathway rts00541
Organism: Raoultibacter timonensis (Prokaryotes > Bacteria > Actinomycetota > Raoultibacter)
Genes are placed on KEGG's reference pathway by orthology. The organism may not use every step.
Class: Metabolism > Glycan biosynthesis and metabolism

[dTDP-L-Rha biosynthesis, Glc-1P => dTDP-L-Rha (module M00793, partly present)]
(1) D-Glucose 1-phosphate => dTDP-glucose. dTTP + D-Glucose 1-phosphate <=> Diphosphate + dTDP-glucose (R02328, EC 2.7.7.24). Catalysed by glucose-1-phosphate thymidylyltransferase: rfbA (CE91St31_00220).
(2) dTDP-glucose => dTDP-4-oxo-6-deoxy-D-glucose. dTDP-glucose <=> dTDP-4-oxo-6-deoxy-D-glucose + H2O (R06513, EC 4.2.1.46). Catalysed by dTDP-glucose 4,6-dehydratase: spsJ (CE91St31_00230).
(3) dTDP-4-oxo-6-deoxy-D-glucose <=> dTDP-4-dehydro-beta-L-rhamnose (R06514, EC 5.1.3.13). Catalysed by dTDP-4-dehydrorhamnose 3,5-epimerase: CE91St31_00240.
(4) dTDP-4-dehydro-beta-L-rhamnose => dTDP-L-rhamnose. Reaction R02777. No gene is listed for this step.

[GDP-DDmanHep biosynthesis, sedoheptulose-7P => GDP-DDmanHep (module M01028, partly present)]
(1) Sedoheptulose 7-phosphate <=> D-glycero-alpha-D-manno-Heptose 7-phosphate (R09769, EC 5.3.1.28). Catalysed by D-sedoheptulose 7-phosphate isomerase: CE91St31_13180.
(2) D-glycero-alpha-D-manno-Heptose 7-phosphate => D-glycero-alpha-D-manno-Heptose 1,7-bisphosphate. D-glycero-alpha-D-manno-Heptose 7-phosphate + ATP <=> D-glycero-alpha-D-manno-Heptose 1,7-bisphosphate + ADP (R09770, EC 2.7.1.168). Catalysed by D-glycero-alpha-D-manno-heptose-7-phosphate kinase: hddA (CE91St31_13170).
(3) D-glycero-alpha-D-manno-Heptose 1,7-bisphosphate => D-glycero-alpha-D-manno-Heptose 1-phosphate. Reaction R09771. No gene is listed for this step.
(4) D-glycero-alpha-D-manno-Heptose 1-phosphate => GDP-D-glycero-alpha-D-manno-heptose. Reaction R09772. No gene is listed for this step.

[GDP-D-Rha biosynthesis, GDP-Man => GDP-D-Rha (module M01018, partly present)]
(1) GDP-mannose => GDP-4-dehydro-6-deoxy-D-mannose. Reaction R00888. No gene is listed for this step.
(2) GDP-4-dehydro-6-deoxy-D-mannose => GDP-6-deoxy-D-mannose. GDP-6-deoxy-D-mannose + NAD+ <=> GDP-4-dehydro-6-deoxy-D-mannose + NADH + H+ (R03397, EC 1.1.1.281). Catalysed by GDP-4-dehydro-6-deoxy-D-mannose reductase: gca (CE91St31_13150). Alternatively: GDP-6-deoxy-D-mannose + NADP+ <=> GDP-4-dehydro-6-deoxy-D-mannose + NADPH + H+ (R03399, EC 1.1.1.281). Catalysed by GDP-4-dehydro-6-deoxy-D-mannose reductase: gca.

[Further reactions]
* UDP-glucose => UDP-glucuronate. UDP-glucose + H2O + 2 NAD+ <=> UDP-glucuronate + 2 NADH + 2 H+ (R00286, EC 1.1.1.22). Catalysed by UDPglucose 6-dehydrogenase: rkpK (CE91St31_13290).
* Sedoheptulose 7-phosphate <=> D-glycero-beta-D-manno-Heptose 7-phosphate (R05645, EC 5.3.1.28). Catalysed by D-sedoheptulose 7-phosphate isomerase: CE91St31_13180.
* UDP-2-acetamido-2-deoxy-alpha-D-ribo-hex-3-uluronate => UDP-2-acetamido-3-amino-2,3-dideoxy-alpha-D-glucuronate. UDP-2-acetamido-2-deoxy-alpha-D-ribo-hex-3-uluronate + L-Glutamate <=> UDP-2-acetamido-3-amino-2,3-dideoxy-alpha-D-glucuronate + 2-Oxoglutarate (R10141, EC 2.6.1.98). Catalysed by UDP-2-acetamido-2-deoxy-ribo-hexuluronate aminotransferase: CE91St31_15680.
* UDP-2-acetamido-4-dehydro-2,6-dideoxyglucose => UDP-2-acetamido-4-amino-2,4,6-trideoxy-D-galactose. UDP-2-acetamido-4-dehydro-2,6-dideoxyglucose + L-Glutamate <=> UDP-2-acetamido-4-amino-2,4,6-trideoxy-D-galactose + 2-Oxoglutarate (R13442, EC 2.6.1.-). Catalysed by UDP-4-amino-4,6-dideoxy-N-acetyl-beta-L-altrosamine / UDP-2-acetamido-4-dehydro-2,6-dideoxyglucose transaminase: CE91St31_13440.
* D-Glucose 1-phosphate <=> UDP-glucose. UTP + D-Glucose 1-phosphate <=> Diphosphate + UDP-glucose (R00289, EC 2.7.7.9). Catalysed by UTP--glucose-1-phosphate uridylyltransferase: CE91St31_27570.
* N-Acetyl-alpha-D-glucosamine 1-phosphate => UDP-N-acetyl-alpha-D-glucosamine. UTP + N-Acetyl-alpha-D-glucosamine 1-phosphate <=> Diphosphate + UDP-N-acetyl-alpha-D-glucosamine (R00416, EC 2.7.7.23). Catalysed by bifunctional UDP-N-acetylglucosamine pyrophosphorylase / glucosamine-1-phosphate N-acetyltransferase: glmU (CE91St31_07770).
